A KEGG organism pathway
Organism: Caproiciproducens sp. NJN-50 (Prokaryotes > Bacteria > Clostridia > Caproiciproducens)
Projected from a reference pathway through KEGG orthologs, so not all of it need apply to this organism.
Only part of this genome's gene assignments is listed here.

[Reaction sequence 1]
1. Pyruvate => (S)-2-Acetolactate. (S)-2-Acetolactate + CO2 <=> 2 Pyruvate (R00226, EC 2.2.1.6). Catalysed by acetolactate synthase I/II/III large subunit: ilvB (EQM14_00230), EQM14_05340, ilvB (EQM14_14445); acetolactate synthase I/III small subunit: ilvN (EQM14_00235).
2. (S)-2-Acetolactate <=> 3-Hydroxy-3-methyl-2-oxobutanoic acid (R05071, EC 1.1.1.86). Catalysed by ketol-acid reductoisomerase: ilvC (EQM14_00240).
3. 3-Hydroxy-3-methyl-2-oxobutanoic acid <=> (R)-2,3-Dihydroxy-3-methylbutanoate. (R)-2,3-Dihydroxy-3-methylbutanoate + NADP+ <=> 3-Hydroxy-3-methyl-2-oxobutanoic acid + NADPH + H+ (R04440, EC 1.1.1.86). Catalysed by ketol-acid reductoisomerase: ilvC.
- Alternative to steps 2-3: (S)-2-Acetolactate => (R)-2,3-Dihydroxy-3-methylbutanoate. (R)-2,3-Dihydroxy-3-methylbutanoate + NADP+ <=> (S)-2-Acetolactate + NADPH + H+ (R04439, EC 1.1.1.86). Catalysed by ketol-acid reductoisomerase: ilvC.
4. (R)-2,3-Dihydroxy-3-methylbutanoate => 3-Methyl-2-oxobutanoic acid. (R)-2,3-Dihydroxy-3-methylbutanoate <=> 3-Methyl-2-oxobutanoic acid + H2O (R04441, EC 4.2.1.9). Catalysed by dihydroxy-acid dehydratase: ilvD (EQM14_04415), ilvD (EQM14_07475), EQM14_13640.
5. 3-Methyl-2-oxobutanoic acid => L-Valine. L-Valine + 2-Oxoglutarate <=> 3-Methyl-2-oxobutanoic acid + L-Glutamate (R01214, EC 2.6.1.42). Catalysed by branched-chain amino acid aminotransferase: EQM14_07395.
6. New starting compound: 2-Oxobutanoate => (S)-2-Aceto-2-hydroxybutanoate. Pyruvate + 2-Oxobutanoate <=> (S)-2-Aceto-2-hydroxybutanoate + CO2 (R08648, EC 2.2.1.6). Catalysed by acetolactate synthase I/II/III large subunit: ilvB, EQM14_05340; acetolactate synthase I/III small subunit: ilvN.
7. (S)-2-Aceto-2-hydroxybutanoate <=> (R)-3-Hydroxy-3-methyl-2-oxopentanoate (R05069, EC 1.1.1.86). Catalysed by ketol-acid reductoisomerase: ilvC.
8. (R)-3-Hydroxy-3-methyl-2-oxopentanoate <=> (R)-2,3-Dihydroxy-3-methylpentanoate. (R)-2,3-Dihydroxy-3-methylpentanoate + NADP+ <=> (R)-3-Hydroxy-3-methyl-2-oxopentanoate + NADPH + H+ (R05068, EC 1.1.1.86). Catalysed by ketol-acid reductoisomerase: ilvC.
9. (R)-2,3-Dihydroxy-3-methylpentanoate => (S)-3-Methyl-2-oxopentanoic acid. (R)-2,3-Dihydroxy-3-methylpentanoate <=> (S)-3-Methyl-2-oxopentanoic acid + H2O (R05070, EC 4.2.1.9). Catalysed by dihydroxy-acid dehydratase: ilvD, EQM14_13640.
10. (S)-3-Methyl-2-oxopentanoic acid => L-Isoleucine. L-Isoleucine + 2-Oxoglutarate <=> (S)-3-Methyl-2-oxopentanoic acid + L-Glutamate (R02199, EC 2.6.1.42). Catalysed by branched-chain amino acid aminotransferase: EQM14_07395.

[Reaction sequence 2]
1. 3-Methyl-2-oxobutanoic acid + Acetyl-CoA => alpha-Isopropylmalate. alpha-Isopropylmalate + CoA <=> Acetyl-CoA + 3-Methyl-2-oxobutanoic acid + H2O (R01213, EC 2.3.3.13). Catalysed by 2-isopropylmalate synthase: EQM14_10630.
2. alpha-Isopropylmalate <=> (2R,3S)-3-Isopropylmalate. alpha-Isopropylmalate <=> 2-Isopropylmaleate + H2O (R03968, EC 4.2.1.33). Catalysed by 3-isopropylmalate/(R)-2-methylmalate dehydratase large subunit: leuC (EQM14_10625), EQM14_12695; 3-isopropylmalate/(R)-2-methylmalate dehydratase small subunit: leuD (EQM14_10620), EQM14_12700. Then: (2R,3S)-3-Isopropylmalate <=> 2-Isopropylmaleate + H2O (R04001, EC 4.2.1.33). Catalysed by 3-isopropylmalate/(R)-2-methylmalate dehydratase large subunit: leuC, EQM14_12695; 3-isopropylmalate/(R)-2-methylmalate dehydratase small subunit: leuD, EQM14_12700.
3. (2R,3S)-3-Isopropylmalate => 4-Methyl-2-oxopentanoate. (2R,3S)-3-Isopropylmalate + NAD+ <=> (2S)-2-Isopropyl-3-oxosuccinate + NADH + H+ (R04426, EC 1.1.1.85). Catalysed by 3-isopropylmalate dehydrogenase: leuB (EQM14_10615). Then: 4-Methyl-2-oxopentanoate + CO2 <=> (2S)-2-Isopropyl-3-oxosuccinate (R01652). Non-enzymatic.

[Reaction sequence 3 (genes listed for only part of it)]
1. Pyruvate => (R)-2-Methylmalate. Reaction R07399.
2. (R)-2-Methylmalate => 2-Methylmaleate. (R)-2-Methylmalate <=> 2-Methylmaleate + H2O (R03896, EC 4.2.1.35). Catalysed by 3-isopropylmalate/(R)-2-methylmalate dehydratase large subunit: leuC, EQM14_12695; 3-isopropylmalate/(R)-2-methylmalate dehydratase small subunit: leuD, EQM14_12700.
3. 2-Methylmaleate => D-erythro-3-Methylmalate. 2-Methylmaleate + H2O <=> D-erythro-3-Methylmalate (R03898, EC 4.2.1.35). Catalysed by 3-isopropylmalate/(R)-2-methylmalate dehydratase large subunit: leuC, EQM14_12695; 3-isopropylmalate/(R)-2-methylmalate dehydratase small subunit: leuD, EQM14_12700.
4. D-erythro-3-Methylmalate => 2-Oxobutanoate. 2-Oxobutanoate + CO2 + NADH + H+ <=> D-erythro-3-Methylmalate + NAD+ (R00994, EC 1.1.1.85). Catalysed by 3-isopropylmalate dehydrogenase: leuB.

[Further reactions]
- L-Leucine <=> 4-Methyl-2-oxopentanoate. L-Leucine + 2-Oxoglutarate <=> 4-Methyl-2-oxopentanoate + L-Glutamate (R01090, EC 2.6.1.42). Catalysed by branched-chain amino acid aminotransferase: EQM14_07395.

The pathway described above: Valine, leucine and isoleucine biosynthesis - Caproiciproducens sp. NJN-50
KEGG pathway capr00290
Class: Metabolism > Amino acid metabolism

[Modules complete in this genome]
- Valine/isoleucine biosynthesis, pyruvate => valine / 2-oxobutanoate => isoleucine (M00019)
- Leucine biosynthesis, 2-oxoisovalerate => 2-oxoisocaproate (M00432)
